Ubiquinone biosynthesis in Dyella solisilvae

Class: Cofactor biosynthesis. Proteins placed by automatic annotation (unreviewed entries).

Member: 4-hydroxybenzoate polyprenyltransferase (EC 2.5.1.39). Genes: ubiA (DVT68_19470, A0A370K2L2)
  all-trans-octaprenyl diphosphate + 4-hydroxybenzoate = 4-hydroxy-3-(all-trans-octaprenyl)benzoate + diphosphate [RHEA:27782]
Member: 2-methoxy-6-polyprenyl-1,4-benzoquinol methylase (EC 2.1.1.201); demethylmenaquinone methyltransferase (EC 2.1.1.163). Genes: ubiE (DVT68_10020, A0A370K874)
  a 2-methoxy-6-(all-trans-polyprenyl)benzene-1,4-diol + S-adenosyl-L-methionine = a 5-methoxy-2-methyl-3-(all-trans-polyprenyl)benzene-1,4-diol + S-adenosyl-L-homocysteine + H(+) [RHEA:28286]
  a 2-demethylmenaquinol + S-adenosyl-L-methionine = a menaquinol + S-adenosyl-L-homocysteine + H(+) [RHEA:42640]
Member: 3-demethylubiquinol 3-O-methyltransferase (EC 2.1.1.64); 2-polyprenyl-6-hydroxyphenol methylase (EC 2.1.1.222). Genes: ubiG (DVT68_03895, A0A370KC00)
  a 3-demethylubiquinol + S-adenosyl-L-methionine = a ubiquinol + S-adenosyl-L-homocysteine + H(+) [RHEA:44380]
  a 3-(all-trans-polyprenyl)benzene-1,2-diol + S-adenosyl-L-methionine = a 2-methoxy-6-(all-trans-polyprenyl)phenol + S-adenosyl-L-homocysteine + H(+) [RHEA:31411]
Member: 3-demethoxyubiquinol 3-hydroxylase (EC 1.14.99.60). Genes: coq7 (DVT68_08210, A0A370K7T8)
  a 5-methoxy-2-methyl-3-(all-trans-polyprenyl)benzene-1,4-diol + AH2 + O2 = a 3-demethylubiquinol + A + H2O [RHEA:50908]
Other members. Genes: DVT68_07445 (A0A370K6U0), ubiJ (DVT68_10160, A0A370K876), ubiK (DVT68_10215, A0A370K880), DVT68_10165 (A0A370K8A4), DVT68_07440 (A0A370K8K4), DVT68_08590 (A0A370K997), ubiU (DVT68_06705, A0A370KCX4), ubiT (DVT68_06725, A0A370KD47), ubiV (DVT68_06710, A0A370KDK2)
